Lipoprotein biosynthesis (signal peptide cleavage) in Streptomyces mimosae

Class: Protein modification. Proteins placed by automatic annotation (unreviewed entries).

Other members. Genes: lspA (FH607_005430, A0A5N6ALB1)
